Glycolysis / Gluconeogenesis in Campylobacter hepaticus HV10
Subsystem of EMBL GEMs Campylobacter hepaticus HV10, a genome-scale metabolic model of Campylobacter hepaticus HV10. It holds 13 reactions and 12 genes.
The model file names no subsystems; reactions are grouped by the subsystem or pathway that their identifiers have in BiGG, VMH, KEGG or MetaCyc, so a group may be only a fragment of its pathway.

reaction | equation | compartment | EC | gene rule | PMID
Alcohol dehydrogenase (ethanol, NADP) | Ethanol + NADP+ ⇌ Acetaldehyde + H+ + NADPH | cytosol | 1.1.1.1, 1.1.1.184, 1.1.1.2 | A2J15_RS04130 [WP_066779325_1] | -
Enolase | D-Glycerate 2-phosphate ⇌ H2O + Phosphoenolpyruvate | cytosol | 4.2.1.11 | eno [WP_066777438_1] | -
Pyruvate kinase | ADP + H+ + Phosphoenolpyruvate → ATP + Pyruvate | cytosol | 2.7.1.40 | pyk [WP_066777987_1] | -
L-lactate dehydrogenase | L-Lactate + NAD+ ⇌ H+ + NADH + Pyruvate | cytosol | 1.1.1.27 | - | -
Fructose-bisphosphate aldolase | D-Fructose 1,6-bisphosphate ⇌ Dihydroxyacetone phosphate + Glyceraldehyde 3-phosphate | cytosol | 4.1.2.13 | fbaA [WP_066776539_1] | -
Triose-phosphate isomerase | Dihydroxyacetone phosphate ⇌ Glyceraldehyde 3-phosphate | cytosol | 5.3.1.1 | A2J15_RS04740 [WP_066776921_1] | -
Glyceraldehyde-3-phosphate dehydrogenase | Glyceraldehyde 3-phosphate + NAD+ + Phosphate ⇌ 3-Phospho-D-glyceroyl phosphate + H+ + NADH | cytosol | 1.2.1.59 | gap [WP_066776917_1] | -
Glyceraldehyde-3-phosphate dehydrogenase (NAD(P)+) (phosphorylating) | 3-Phospho-D-glyceroyl phosphate + H+ + NADPH → Glyceraldehyde 3-phosphate + NADP+ + Phosphate | cytosol | 1.2.1.59 | gap [WP_066776917_1] | -
Phosphoglycerate kinase | 3-Phospho-D-glycerate + ATP ⇌ 3-Phospho-D-glyceroyl phosphate + ADP | cytosol | 2.7.2.3 | A2J15_RS04745 [WP_066776919_1] | -
Fructose-bisphosphatase | D-Fructose 1,6-bisphosphate + H2O → D-Fructose 6-phosphate + Phosphate | cytosol | 3.1.3.11 | A2J15_RS02600 [WP_066778273_1] | -
Glucose-6-phosphate isomerase | D-Glucose 6-phosphate ⇌ D-Fructose 6-phosphate | cytosol | 5.3.1.9 | pgi [WP_066778092_1] or A2J15_RS04095 [WP_066779341_1] | -
Hexokinase (D-glucose:ATP) | ATP + D-Glucose → ADP + D-Glucose 6-phosphate + H+ | cytosol | 2.7.1.2 | A2J15_RS02975 [WP_066778087_1] | -
Phosphoglycerate mutase | D-Glycerate 2-phosphate ⇌ 3-Phospho-D-glycerate | cytosol | 5.4.2.12 | gpmI [WP_066777199_1] | -